RNA > regulation of transcription > unclassified;stress > biotic;major CHO metabolism
Chlamydomonas reinhardtii, MapMan bin assignment (MapMan 3, JGI v5.5)

Parent bin: RNA > regulation of transcription > unclassified;stress
Child terms with annotated genes: RNA > regulation of transcription > unclassified;stress > biotic;major CHO metabolism > synthesis (1)

RNA > regulation of transcription > unclassified;stress > biotic;major CHO metabolism > synthesis (1):
CHLRE_12g487250v5
